Organism: Novosphingobium mathurense. Proteins placed by automatic annotation (unreviewed entries).

Sub-pathway: 1-deoxy-D-xylulose 5-phosphate from D-glyceraldehyde 3-phosphate and pyruvate
Step 1 of 1: 1-deoxy-D-xylulose-5-phosphate synthase (EC 2.2.1.7). Genes: dxs (SAMN06295987_11052, A0A1U6IP44)
  D-glyceraldehyde 3-phosphate + pyruvate + H(+) = 1-deoxy-D-xylulose 5-phosphate + CO2 [RHEA:12605]

Pathway: 1-deoxy-D-xylulose 5-phosphate biosynthesis (metabolic intermediate biosynthesis) in Novosphingobium mathurense.
